Organism: Rossellomorea aquimaris. Proteins placed by automatic annotation (unreviewed entries).

Sub-pathway: spermidine from putrescine
Step 1 of 1: spermidine synthase (EC 2.5.1.16). Genes: speE (BHE18_11010, A0A1J6VY53), speE (BHE18_16460, A0A1J6WDT9)
  S-adenosyl 3-(methylsulfanyl)propylamine + putrescine = S-methyl-5'-thioadenosine + spermidine + H(+) [RHEA:12721]

Pathway: spermidine biosynthesis (amine and polyamine biosynthesis) in Rossellomorea aquimaris.
